7,8-dihydroneopterin triphosphate biosynthesis in Pseudomonas knackmussii B13

Class: Cofactor biosynthesis. Proteins placed by automatic annotation (unreviewed entries).

Sub-pathway: 7,8-dihydroneopterin triphosphate from GTP
Step 1 of 1: GTP cyclohydrolase I (EC 3.5.4.16). Genes: folE2 (PKB_0247, A0A024HA01), folE2 (PKB_1878, A0A024HFI6), folE1 (PKB_4623, A0A024HN51)
  GTP + H2O = 7,8-dihydroneopterin 3'-triphosphate + formate + H(+) [RHEA:17473]
